Organism: Vagococcus entomophilus. Proteins placed by automatic annotation (unreviewed entries).

Member: tRNA uracil 4-sulfurtransferase (EC 2.8.1.4). Genes: thiI (CBF30_01785, A0A430AIQ3)
  [ThiI sulfur-carrier protein]-S-sulfanyl-L-cysteine + a uridine in tRNA + 2 reduced [2Fe-2S]-[ferredoxin] + ATP + H(+) = [ThiI sulfur-carrier protein]-L-cysteine + a 4-thiouridine in tRNA + 2 oxidized [2Fe-2S]-[ferredoxin] + AMP + diphosphate [RHEA:24176]
  [ThiS sulfur-carrier protein]-C-terminal Gly-Gly-AMP + S-sulfanyl-L-cysteinyl-[cysteine desulfurase] + AH2 = [ThiS sulfur-carrier protein]-C-terminal-Gly-aminoethanethioate + L-cysteinyl-[cysteine desulfurase] + A + AMP + 2 H(+) [RHEA:43340]

Pathway: thiamine diphosphate biosynthesis (cofactor biosynthesis) in Vagococcus entomophilus.
